ubiquinol-10 biosynthesis (eukaryotic)

Organism: Populus trichocarpa
Source: PoplarCyc Gramene table (computationally predicted pathway/genome database)

Identifier: PWY-5872
Synonyms: Q10 biosynthesis; ubiquinone-10 biosynthesis (eukaryotic)
Pathway class: Ubiquinol Biosynthesis
Evidence in the reference record: computational

Summary (from the reference record of this pathway):
Summary from MetaCyc: General Background Ubiquinone (also known as coenzyme Q) is an isoprenoid quinone that functions as an electron carrier in membranes. In eukaryotes ubiquinone is found mostly within the inner mitochondrial membrane, where it functions in respiratory electron transport, transferring two electrons from either complex I (NADH dehydrogenase) or complex II (succinate-ubiquinone reductase) to complex III (bc1 complex). The quinone nucleus of ubiquinone is derived directly from 4-hydroxybenzoate, while the isoprenoid subunits of the polyisoprenoid tail are synthesized via the methylerythritol phosphate pathway I, which feeds isoprene units into the Polyprenyl Biosynthesis pathways. The number of isoprenoid subunits in the ubiquinone side chain vary in different species. For example, Saccharomyces cerevisiae has 6 such subunits, Escherichia coli K12 has 8, rat and mouse have 9, and Homo sapiens has 10. The ubiquinones are often named according to the number of carbons in the side chain (e.g. ubi-30) or the number of isoprenoid subunits (e.g. Q-10). Following addition of the polyprenyl tail, the product (4-hydroxy-3-polyprenylbenzoate), is processed in three steps, namely decarboxylation, oxidation, and methylation. The prokaryotic and eukaryotic pathways differ in the order of these steps: in eukaryotes the compound is oxidized and methylated prior to decarboxylation; in prokaryotes the compound is first decarboxylated, followed by oxidation and methylation. The ubiquinone biosynthesis pathway has been elucidated primarily by the use of mutant strains that accumulate pathway intermediates; some of the enzymes in this pathway have not been biochemically characterized. About This Pathway ubiquinone-10 (Q-10) is the main quinone in many eukaryotic organisms, including humans. Lower eukaryotes that were reported to contain Q-10 include the mold Neurospora crassa [PMID 13673033], the fission yeast Schizosaccharomyces pombe [PMID 9133618, 14519123], many species of smut fungi from the genus Ustilago and related species, such as Graphiola phoenicis and Tilletia caries, and fungi belonging to the orders Onygenales and Eurotiales [PMID 10768477]. Higher eukaryotes that are known to synthesize Q-10 include green plants, such as Spinacia oleracea (spinach), Medicago sativa (alfalfa), Solanum tuberosum (potato) and Zea mays (corn) [PMID 13673033], insects, such as the Lepitopteran Sphinx ligustri, the hawk-moth Agrius cingulata and the Cleopteran Coccinella [PMID 13713121], amphibians (such as the bull frog Rana catesbeiana) [PMID 13673033], birds (such as the chicken Gallus gallus) [PMID 13673033], and mammals, including Bos taurus (cow), Ovis aries (sheep), Sus scrofa (pig) and humans [PMID 13673033]. For the biosynthesis of Q-10 in prokaryotes, see ubiquinol-10 biosynthesis (prokaryotic).

Reaction steps:
1. (2E,6E)-farnesyl diphosphate + 7 3-methylbut-3-en-1-yl diphosphate => all-trans-decaprenyl diphosphate + 7 diphosphate (EC 2.5.1.91; RXN-9106)
   no enzyme is linked to this step in the database
2. all-trans-decaprenyl diphosphate + 4-hydroxybenzoate => 3-decaprenyl-4-hydroxybenzoate + diphosphate (EC 2.5.1.39; RXN-9230)
   no enzyme is linked to this step in the database
3. 3-decaprenyl-4-hydroxybenzoate + dioxygen + NADPH + H+ => 3,4-dihydroxy-5-all-trans-decaprenylbenzoate + H2O + NADP+ (EC 1.14.13; RXN-9279)
   no enzyme is linked to this step in the database
4. S-adenosyl-L-methionine + 3,4-dihydroxy-5-all-trans-decaprenylbenzoate => H+ + 3-methoxy-4-hydroxy-5-all-trans-decaprenylbenzoate + S-adenosyl-L-homocysteine (EC 2.1.1.114; RXN-9282)
   enzyme: polyprenyldihydroxybenzoate methyltransferase, encoded by GDPS-50736
5. H+ + 3-methoxy-4-hydroxy-5-all-trans-decaprenylbenzoate => 6-(all-trans-decaprenyl)-2-methoxy-phenol + CO2 (EC 4.1.1; RXN-9285)
   no enzyme is linked to this step in the database
6. 6-(all-trans-decaprenyl)-2-methoxy-phenol + dioxygen + NADPH + H+ => all trans-decaprenyl-2-methoxy-6-1,4-benzoquinol + H2O + NADP+ (EC 1.14.13; RXN-9234)
   no enzyme is linked to this step in the database
7. S-adenosyl-L-methionine + all trans-decaprenyl-2-methoxy-6-1,4-benzoquinol => H+ + 6-methoxy-3-methyl-2-all-trans-decaprenyl-1,4-benzoquinol + S-adenosyl-L-homocysteine (EC 2.1.1.201; RXN-9235)
   no enzyme is linked to this step in the database
8. 6-methoxy-3-methyl-2-all-trans-decaprenyl-1,4-benzoquinol + dioxygen + a reduced two electron carrier => 3-demethylubiquinol-10 + H2O + an oxidized electron carrier (EC 1.14.99.60; RXN-9236)
   no enzyme is linked to this step in the database
9. S-adenosyl-L-methionine + 3-demethylubiquinol-10 => H+ + ubiquinol-10 + S-adenosyl-L-homocysteine (EC 2.1.1.64; RXN-9237)
   no enzyme is linked to this step in the database

Genes (1): GDPS-50736
